Prephenate biosynthesis in Saitozyma podzolica

Class: Metabolic intermediate biosynthesis. Proteins placed by automatic annotation (unreviewed entries).

Sub-pathway: prephenate from chorismate
Step 1 of 1: chorismate mutase (EC 5.4.99.5). Genes: ARO7 (EHS25_003487, A0A427Y7D7)
  chorismate = prephenate [RHEA:13897]
